A KEGG organism pathway
Organism: Algoriphagus halophilus (Prokaryotes > Bacteria > Bacteroidota > Algoriphagus)
Derived from the reference map by orthology, which does not show that the pathway is active here.
Only part of this genome's gene assignments is listed here.

Reaction sequence 1 (genes listed for only part of it):
1) D-Ribulose 5-phosphate <=> D-Arabinose 5-phosphate. Reaction R01530.
2) D-Arabinose 5-phosphate => 3-Deoxy-D-manno-octulosonate 8-phosphate. 3-Deoxy-D-manno-octulosonate 8-phosphate + Orthophosphate <=> Phosphoenolpyruvate + D-Arabinose 5-phosphate + H2O (R03254, EC 2.5.1.55). Catalysed by 2-dehydro-3-deoxyphosphooctonate aldolase (KDO 8-P synthase): kdsA (V8V91_23740).
3) 3-Deoxy-D-manno-octulosonate 8-phosphate => 3-Deoxy-D-manno-octulosonate. Reaction R03350.
4) 3-Deoxy-D-manno-octulosonate => CMP-3-deoxy-D-manno-octulosonate. CTP + 3-Deoxy-D-manno-octulosonate <=> Diphosphate + CMP-3-deoxy-D-manno-octulosonate (R03351, EC 2.7.7.38). Catalysed by 3-deoxy-manno-octulosonate cytidylyltransferase (CMP-KDO synthetase): kdsB (V8V91_04960).

Reaction sequence 2 (genes listed for only part of it):
1) D-Glucose 1-phosphate => dTDP-glucose. dTTP + D-Glucose 1-phosphate <=> Diphosphate + dTDP-glucose (R02328, EC 2.7.7.24). Catalysed by glucose-1-phosphate thymidylyltransferase: rfbA (V8V91_03215).
2) dTDP-glucose => dTDP-4-oxo-6-deoxy-D-glucose. Reaction R06513.
3) dTDP-4-oxo-6-deoxy-D-glucose <=> dTDP-4-dehydro-beta-L-rhamnose (R06514, EC 5.1.3.13). Catalysed by dTDP-4-dehydrorhamnose 3,5-epimerase: rfbC (V8V91_16845).
4) dTDP-4-dehydro-beta-L-rhamnose => dTDP-6-deoxy-beta-L-talose. Reaction R10190 or R02776.

Further reactions:
- UDP-N-acetyl-alpha-D-glucosamine <=> UDP-N-acetyl-D-mannosamine (R00420, EC 5.1.3.14). Catalysed by UDP-N-acetylglucosamine 2-epimerase (non-hydrolysing): wecB (V8V91_17470).
- D-Mannose 1-phosphate <=> GDP-mannose. GTP + D-Mannose 1-phosphate <=> Diphosphate + GDP-mannose (R00885, EC 2.7.7.13). Catalysed by mannose-1-phosphate guanylyltransferase: V8V91_04930.

This pathway is O-Antigen nucleotide sugar biosynthesis - Algoriphagus halophilus.
KEGG pathway ahap00541
Class: Metabolism > Glycan biosynthesis and metabolism

Modules complete in this genome:
- CMP-KDO biosynthesis, ribulose-5P => CMP-KDO (M00063)
